Organism: Oryza sativa Japonica Group
Source: MapMan bin assignment (MapMan store resource 541)

Component OST1 (1):
- LOC4338348 (dolichyl-diphosphooligosaccharide--protein glycosyltransferase subunit 1A-like)

Component OST2 (1):
LOC4335701

Component OST3/6 (1):
LOC4333265

Component DGL1 (1):
LOC4342702

Component HAP6 (1):
- LOC4324876 (dolichyl-diphosphooligosaccharide--protein glycosyltransferase subunit 2-like)

Component STT3 (2):
LOC4337389 LOC4339345

MapMan bin: Protein modification > glycosylation > N-linked glycosylation > oligosaccharyl transferase (OST) complex
Identifier: 18.1.1.5
Parent bin: Protein modification > glycosylation > N-linked glycosylation
Child terms with annotated genes: Protein modification > glycosylation > N-linked glycosylation > oligosaccharyl transferase (OST) complex > component OST1 (1); Protein modification > glycosylation > N-linked glycosylation > oligosaccharyl transferase (OST) complex > component OST2 (1); Protein modification > glycosylation > N-linked glycosylation > oligosaccharyl transferase (OST) complex > component OST3/6 (1); Protein modification > glycosylation > N-linked glycosylation > oligosaccharyl transferase (OST) complex > component DGL1 (1); Protein modification > glycosylation > N-linked glycosylation > oligosaccharyl transferase (OST) complex > component HAP6 (1); Protein modification > glycosylation > N-linked glycosylation > oligosaccharyl transferase (OST) complex > component STT3 (2)
